Butanoate metabolism in Klebsiella pneumoniae ERR2221118
Subsystem of AGORA2 Klebsiella pneumoniae ERR2221118, a genome-scale metabolic model of Klebsiella pneumoniae ERR2221118, version 2.01. It holds 13 reactions and 18 genes.
Reactions are grouped by the subsystem they have in other AGORA2 strains.

reaction | equation | compartment | EC | gene rule | PMID
ACACCTr: Acetyl-CoA:acetoacetyl-CoA transferase, reversible | Acetoacetyl-CoA + Acetate <-> Acetoacetate + Acetyl-CoA | cytoplasm | 2.8.3.8 | ERR2221118.contigs.RAST.CDS.2032 and ERR2221118.contigs.RAST.CDS.2032 | -
BDH: (R)-3-Hydroxybutanoate:NAD+ oxidoreductase | (R)-3-hydroxybutyrate + NAD+ <-> Acetoacetate + H+ + NADH | cytoplasm | 1.1.1.30 | ERR2221118.contigs.RAST.CDS.2137 or ERR2221118.contigs.RAST.CDS.890 | -
ACTNDH: acetoin dehydrogenase complex | (R)-Acetoin + CoA + NAD+ <-> Acetaldehyde + Acetyl-CoA + H+ + NADH | cytoplasm | 2.3.1.190 | ERR2221118.contigs.RAST.CDS.3036 and ERR2221118.contigs.RAST.CDS.3037 and ERR2221118.contigs.RAST.CDS.3035 and unknown gene | -
BUTCTr: Acetyl-CoA:butyrate-CoA transferase, reversible | Acetate + Butanoyl-CoA <-> Acetyl-CoA + Butyrate | cytoplasm | 2.8.3.8 | ERR2221118.contigs.RAST.CDS.2032 and ERR2221118.contigs.RAST.CDS.2032 | -
ACLDC: acetolactate decarboxylase | (S)-2-Acetolactate + H+ -> (R)-Acetoin + CO2 | cytoplasm | 4.1.1.5 | ERR2221118.contigs.RAST.CDS.892 | -
BTDD_RR: R R butanediol dehydrogenase | R R 2 3 Butanediol + NAD+ <-> (R)-Acetoin + H+ + NADH | cytoplasm | 1.1.1.4 | ERR2221118.contigs.RAST.CDS.894 | -
GLUTCOADH2: glutaryl-CoA dehydrogenase | FAD + glutaryl-CoA(5-) + H+ -> crotonoyl-CoA(4-) + CO2 + FADH2 | cytoplasm | 1.3.8.6 | - | -
ACOAD1: acyl-CoA dehydrogenase (butanoyl-CoA) | crotonoyl-CoA(4-) + H+ + NADH <-> Butanoyl-CoA + NAD+ | cytoplasm | 1.3.8.1 | ERR2221118.contigs.RAST.CDS.3404 or ERR2221118.contigs.RAST.CDS.295 or ERR2221118.contigs.RAST.CDS.3005 | -
MALDDH: malate decarboxylating oxidoreductase (decarboxylating) | D-Malate + NAD+ -> CO2 + NADH + Pyruvate | cytoplasm | 1.1.1.83 | ERR2221118.contigs.RAST.CDS.3128 and ERR2221118.contigs.RAST.CDS.3128 | -
PHPB2i: acetoacetyl-CoA reductase reversible | Acetoacetyl-CoA + H+ + NADPH -> (S)-3-hydroxybutanoyl-CoA(4-) + NADP+ | cytoplasm | - | ERR2221118.contigs.RAST.CDS.888 | -
3HBCOAE: (S)-3-Hydroxybutanoyl-coa[c] 3-epimerase | (S)-3-hydroxybutanoyl-CoA(4-) <-> (R)-3-hydroxybutanoyl-CoA(4-) | cytoplasm | 5.1.2.3 | ERR2221118.contigs.RAST.CDS.4036 or ERR2221118.contigs.RAST.CDS.4503 | -
SSALxr: succinate-semialdehyde dehydrogenase (NAD), reversible | H2O + NAD+ + Succinic semialdehyde <-> 2 H+ + NADH + Succinate | cytoplasm | 1.2.1.16, 1.2.1.24 | ERR2221118.contigs.RAST.CDS.2096 or ERR2221118.contigs.RAST.CDS.663 | -
SSALyr: succinate-semialdehyde dehydrogenase (NADP), reversible | H2O + NADP+ + Succinic semialdehyde <-> 2 H+ + NADPH + Succinate | cytoplasm | 1.2.1.16 | ERR2221118.contigs.RAST.CDS.3026 | -